Organism: Oryza barthii
Source: ObarthiiCyc enzyme list, placed on PMN pathways by enzyme name (computationally predicted pathway/genome database)

Steps:
1. 2 superoxide + 2 H+ => hydrogen peroxide + dioxygen (EC 1.15.1.1; location: periplasm (sensu Gram-negative Bacteria), cytosol)
   enzyme: superoxide dismutase, encoded by OBART06G01010, OBART06G02830, OBART03G08620, OBART03G17360, OBART08G23720, OBART05G11780, OBART07G25530
2. 2 hydrogen peroxide => 2 H2O + dioxygen (EC 1.11.1.6, 1.11.1.21; location: periplasm (sensu Gram-negative Bacteria), cytosol)
   enzyme: catalase, encoded by OBART03G02490, OBART06G28050, OBART02G01160

Genes (10): OBART06G01010, OBART06G02830, OBART03G08620, OBART03G17360, OBART08G23720, OBART05G11780, OBART07G25530, OBART03G02490, OBART06G28050, OBART02G01160

Pathway name: superoxide radicals degradation

Identifier: DETOX1-PWY
Synonyms: removal of superoxide radicals
Pathway class: Reactive Oxygen Species Degradation
Part of: reactive oxygen species degradation
Evidence in the reference record: experimental

Summary (from the reference record of this pathway):
General background: All organisms living in an aerobic environment are exposed to reactive oxygen species (ROS) that are formed through metabolic processes and various environmental stresses such as drought, air pollutants, UV light and high light intensities, chilling temperatures and external chemicals [PMID 11997379]. ROS such as superoxide- and hydroxyl radicals as well as hydrogen peroxide can cause significant damage to cell organelles accommodating vital metabolic processes such as photosynthesis and respiration. Plants have developed a defense system to face oxidative stress and scavenge oxidative radicals in form of enzymes that can detoxify ROS, such as superoxide dismutase (SOD) and catalase (CAT) (this pathway). Active oxygen species are produced during the beta-oxidation of fatty acids or as a result of photorespiration [PMID 8819328]. Arabidopsis thaliana, a member of the mustard family (oilseed plants) stores energy reserves preliminary as lipids that undergo β-oxidation during germination. As a result of that metabolic process H2O2 is produced which is detoxified by catalase. Superoxide radicals are by-products of any electron chain operating in plant cells which are disposed by superoxide dismutase. As a result ROS can be found in any compartment of the cell and plants have developed small gene families encoding for SOD and CAT that are operating in the various cell compartments [PMID 9765550] [PMID 9214587]. About the pathway: SOD's represent the first line of defense against ROS converting superoxide radicals to hydrogen peroxide and water. SOD's are differentiated with regard to their metal cofactor. There are iron-dependent, manganese-dependent and copper/zinc-dependent SOD's found in plants which differ not only by their metal cofactor but also by their subcellular location. FeSOD's are located in chloroplasts and are regarded as the most ancient SOD group. MnSOD's are found in the mitochondrion and the peroxisome and are structurally very similar to FeSOD's. The last group, the Cu-ZnSOD's operates in chloroplasts, the cytosol and even extracellular space. They are structurally very different from the other two SOD groups because of the different electrical properties of copper in comparison to iron or manganese that caused a major structural change of the protein [PMID 11997379]. To date seven SOD's have been identified Arabidopsis, three of them iron-dependent, three having copper as metal cofactor and one manganese-dependent SOD [PMID 1731963] [PMID 2263641] [PMID 9765550]. It has been demonstrated that a copper-chaperone (AtCCS, At1g12520) is crucial for the activation of all three Cu/Zn-dependent SOD's in Arabdiopsis. The SOD holoenzyme usually constitutes either a homodimer or a homotetramer. However, the exact composition of the SOD's in Arabidopsis is currently not known and remains to be verified (here displayed as polypeptides). Catalase is second in the defense line against active oxygen converting hydrogen peroxide into water and oxygen. Three genes encoding subunits of catalase and at least 6 catalase isoenzymes have been identified in Arabidopsis so far [PMID 12232134] [PMID 9214587] [PMID 8819328] [PMID 8668130]. Besides their implication in detoxifying ROS, catalase is thought to play a role in the signal transduction pathway in plants leading to the development of SAR (systemic aquired resistance) [PMID 7953568]. The functional protein of catalase is a tetramer but the question whether it exists as homo- or heterotetramer of the corresponding subunits remains to be investigated.
